Aromatic amino acid biosynthesis in Komagataeibacter xylinus E25

Genome GCF_000550765.1 (Alphaproteobacteria); 14 of 23 orthologous groups present.

- AroG2, 3-deoxy-D-arabino-heptulosonate 7-phosphate (DAHP) synthase (COG3200; EC 2.5.1.54): H845_RS02325 (WP_025437527.1, 467 aa)
- AroQ, 3-dehydroquinate dehydratase (COG0757; EC 4.2.1.10): H845_RS14885 (WP_010514708.1, 151 aa)
- AroE, Shikimate 5-dehydrogenase (COG0169; EC 1.1.1.25): H845_RS04300 (WP_038508647.1, 291 aa), H845_RS05235 (WP_025438055.1, 287 aa), H845_RS11555 (WP_051459914.1, 278 aa)
- AroA, 5-enolpyruvylshikimate-3-phosphate synthase (COG0128; EC 2.5.1.19): H845_RS11045 (WP_025439105.1, 450 aa)
- AroC, Chorismate synthase (COG0082; EC 4.2.3.5): H845_RS08370 (WP_025438637.1, 363 aa)
- PheA, Chorismate mutase (COG1605; EC 5.4.99.5): H845_RS08720 (WP_025438703.1, 105 aa)
- PheA2, Prephenate dehydratase (COG0077; EC 4.2.1.51): H845_RS08005 (WP_025438567.1, 281 aa)
- TyrA, Prephenate dehydrogenase (COG0287; EC 1.3.1.12): H845_RS15680 (WP_025439925.1, 300 aa)
- TrpE, Anthranilate/para-aminobenzoate synthases component I (COG0147): H845_RS09230 (WP_025438799.1, 522 aa), H845_RS15470 (WP_025439887.1, 452 aa)
- TrpD, Anthranilate phosphoribosyltransferase glycosyltransferase domain (COG0547; EC 2.4.2.18): H845_RS09220 (WP_025438798.1, 446 aa)
- TrpF, Phosphoribosylanthranilate isomerase (COG0135; EC 5.3.1.24): H845_RS14955 (WP_025439799.1, 207 aa)
- TrpC, Indole-3-glycerol phosphate synthase (COG0134; EC 4.1.1.48): H845_RS09215 (WP_181919882.1, 293 aa)
- TrpA, Tryptophan synthase alpha chain (COG0159; EC 4.2.1.20): H845_RS15195 (WP_025439840.1, 278 aa)
- TrpB, Tryptophan synthase beta chain (COG0133; EC 4.2.1.20): H845_RS15190 (WP_025439839.1, 409 aa)
Not found in this genome: AroGA (COG2876), AroG1 (COG0722), AroB (COG0337), AroD (COG0710), AroK (COG0703), AroK2 (COG1685), AroH (COG4401), PabA (COG0512), TrpB2 (COG1350)
